Organism: Mangrovibacillus cuniculi R1DC41, genome GCF_015482585.1 (Bacilli); 2 of 4 orthologous groups of one pathway present.

- SerA, Phosphoglycerate dehydrogenase (COG0111; EC 1.1.1.95): G8O30_RS01840 (WP_239673318.1, 316 aa)
  (2R)-3-phosphoglycerate + NAD(+) = 3-phosphooxypyruvate + NADH + H(+)
- GlyA, Glycine/serine hydroxymethyltransferase (COG0112; EC 2.1.2.1): G8O30_RS12490 (WP_239672387.1, 413 aa)
  (6R)-5,10-methylene-5,6,7,8-tetrahydrofolate + glycine + H2O = (6S)-5,6,7,8-tetrahydrofolate + L-serine
Not found in this genome: SerC (COG1932), SerB (COG0560)

Pathway or system: Serine biosynthesis.
